# Tryptophan metabolism - Legionella longbeachae
KEGG pathway llo00380
Organism: Legionella longbeachae (Prokaryotes > Bacteria > other Gammaproteobacteria > Legionella)
Genes are placed on KEGG's reference pathway by orthology. The organism may not use every step.
Class: Metabolism > Amino acid metabolism

Reactions:
- L-Kynurenine => 3-Hydroxy-L-kynurenine. L-Kynurenine + Oxygen + NADPH + H+ <=> 3-Hydroxy-L-kynurenine + NADP+ + H2O (R01960, EC 1.14.13.9). Catalysed by kynurenine 3-monooxygenase: LLO_1994, LLO_3034.
- 3-Hydroxyanthranilate => Cinnavalininate. 2 3-Hydroxyanthranilate + 4 Oxygen <=> Cinnavalininate + 2 Superoxide + 2 Hydrogen peroxide + 2 H+ (R02670, EC 1.11.1.6). Catalysed by catalase: katA (LLO_1355).
- Indole-3-acetaldehyde => Indole-3-acetate. Indole-3-acetaldehyde + NAD+ + H2O <=> Indole-3-acetate + NADH + H+ (R02678, EC 1.2.1.3). Catalysed by aldehyde dehydrogenase (NAD+): ywdH (LLO_2488).
- (Indol-3-yl)acetamide => Indole-3-acetate. (Indol-3-yl)acetamide + H2O <=> Indole-3-acetate + Ammonia (R03096, EC 3.5.1.4). Catalysed by amidase: LLO_1667, LLO_1671.
- 2-Oxoadipate => Glutaryl-CoA. 2-Oxoadipate + CoA + NAD+ <=> Glutaryl-CoA + CO2 + NADH + H+ (R01933, EC 1.2.1.-). Catalysed by dihydrolipoyl dehydrogenase: lpd (LLO_1759); 2-oxoglutarate dehydrogenase E2 component (dihydrolipoamide succinyltransferase): sucB (LLO_0398).
- Glutaryl-CoA => Crotonoyl-CoA. Glutaryl-CoA + Electron-transferring flavoprotein <=> Crotonoyl-CoA + Reduced electron-transferring flavoprotein + CO2 (R02488, EC 1.3.8.6). Catalysed by glutaryl-CoA dehydrogenase: gcdH (LLO_0637).
- Crotonoyl-CoA => (S)-3-Hydroxybutanoyl-CoA. (S)-3-Hydroxybutanoyl-CoA <=> Crotonoyl-CoA + H2O (R03026, EC 4.2.1.17). Catalysed by 3-hydroxyacyl-CoA dehydrogenase / enoyl-CoA hydratase / 3-hydroxybutyryl-CoA epimerase: yfcX (LLO_1816).
- (S)-3-Hydroxybutanoyl-CoA => Acetoacetyl-CoA. (S)-3-Hydroxybutanoyl-CoA + NAD+ <=> Acetoacetyl-CoA + NADH + H+ (R01975, EC 1.1.1.35). Catalysed by 3-hydroxyacyl-CoA dehydrogenase / enoyl-CoA hydratase / 3-hydroxybutyryl-CoA epimerase: yfcX.
- Acetoacetyl-CoA => Acetyl-CoA. 2 Acetyl-CoA <=> CoA + Acetoacetyl-CoA (R00238, EC 2.3.1.9). Catalysed by acetyl-CoA C-acetyltransferase: atoB (LLO_1078), yfcY (LLO_1817).
- 5-Hydroxyindoleacetaldehyde => 5-Hydroxyindoleacetate. 5-Hydroxyindoleacetaldehyde + NAD+ + H2O <=> 5-Hydroxyindoleacetate + H+ + NADH (R04903, EC 1.2.1.3). Catalysed by aldehyde dehydrogenase (NAD+): ywdH.
